293424.6 (emmamglass/bacterialvaginosis_interactions): Glycine, serine and threonine metabolism
Organism: uncultured Gardnerella sp.
10 reactions and 11 genes.
The model file names no subsystems; reactions are grouped by the subsystem or pathway that their identifiers have in BiGG, VMH, KEGG or MetaCyc, so a group may be only a fragment of its pathway.
Gene identifiers with a prefix, such as gva:HMPREF0424_1231, appear to be sequence matches in KEGG and can belong to other species.

- L-Homoserine + NAD ⇌ L-Aspartate4-semialdehyde + NADH + H+ in the cytosol. Homoserine Dehydrogenase (EC 1.1.1.3), encoded by gva:HMPREF0424_1231.
- NADP + L-Homoserine ⇌ NADPH + H+ + L-Aspartate4-semialdehyde in the cytosol. Homoserine Dehydrogenase (EC 1.1.1.3), encoded by gva:HMPREF0424_1231.
- 4-Phospho-L-aspartate + NADPH + H+ ⇌ NADP + Phosphate + L-Aspartate4-semialdehyde in the cytosol. Aspartate-Semialdehyde Dehydrogenase (EC 1.2.1.11), encoded by kci:CKCE_0405 or gva:HMPREF0424_0130.
- phosphoserine + H2O → Phosphate + L-Serine in the cytosol. L-O-Phosphoserine phosphohydrolase (EC 3.1.3.3), encoded by gvh:HMPREF9231_0776 or bsr:I33_1482.
- L-Serine → Pyruvate + NH3 in the cytosol. L-Serine Ammonia-Lyase (EC 4.2.1.13, 4.3.1.17, 4.3.1.19), encoded by gva:HMPREF0424_0569.
- L-Serine + Tetrahydrofolate ⇌ Glycine + H2O + 5-10-Methylenetetrahydrofolate in the cytosol. 5,10-Methylenetetrahydrofolate:glycine hydroxymethyltransferase (EC 2.1.2.1), encoded by emt:CPZ25_004365.
- Indoleglycerol phosphate + L-Serine ⇌ H2O + L-Tryptophan + Glyceraldehyde3-phosphate in the cytosol. L-Serine Hydro-Lyase [Adding 1-C-(Indol-3-Yl)Glycerol 3-Phosphate; L-Tryptophan And Glyceraldehyde-3-Phosphate-Forming] (EC 4.2.1.20), no gene assigned.
- ATP + L-Aspartate ⇌ ADP + 4-Phospho-L-aspartate in the cytosol. Aspartate Kinase (EC 2.7.2.4), encoded by blo:BL0493 or gvg:HMPREF0421_20042.
- ATP + L-Homoserine → ADP + H+ + O-Phospho-L-homoserine in the cytosol. ATP:L-homoserine O-phosphotransferase (EC 2.7.1.39), encoded by gvg:HMPREF0421_20316.
- O-Phospho-L-homoserine + H2O → L-Threonine + Phosphate in the cytosol. O-Phospho-L-homoserine phospho-lyase (adding water) (EC 4.2.3.1, 4.2.99.2), encoded by gva:HMPREF0424_1019.